Oxidative Phosphorylation in Nitrosospira multiformis ATCC 25196
Subsystem of EMBL GEMs Nitrosospira multiformis ATCC 25196, a genome-scale metabolic model of Nitrosospira multiformis ATCC 25196. It holds 18 reactions and 35 genes.
The model file names no subsystems; reactions are grouped by the subsystem or pathway that their identifiers have in BiGG, VMH, KEGG or MetaCyc, so a group may be only a fragment of its pathway.

1. Calcium transport via ABC system (CA2abc), EC 3.6.3.8
   ATP [cytosol] + H2O [cytosol] + Calcium [extracellular space] => ADP [cytosol] + Calcium [cytosol] + H+ [cytosol] + Phosphate [cytosol]
   Genes: WP_011380860.1

2. Glucose dehydrogenase (ubiquinone-8 as acceptor) (periplasm) (GLCDpp)
   Ubiquinone-8 [cytosol] + D-Glucose [periplasm] + H2O [periplasm] => Ubiquinol-8 [cytosol] + D-Gluconate [periplasm] + H+ [periplasm]
   Genes: WP_011380307.1

3. NADH dehydrogenase (ubiquinone-8 & 3 protons) (NADH16), EC 1.6.5.3
   4 H+ [cytosol] + Nicotinamide adenine dinucleotide - reduced [cytosol] + Ubiquinone-8 [cytosol] => Nicotinamide adenine dinucleotide [cytosol] + Ubiquinol-8 [cytosol] + 3 H+ [extracellular space]
   Genes: WP_011380361.1 and WP_011380362.1 and WP_011380364.1 and WP_011380366.1 and WP_011380367.1 and WP_011380368.1 and WP_011380369.1 and WP_011380370.1 and WP_011380371.1 and WP_011380372.1 and WP_011380373.1 and WP_041352871.1 and WP_080557710.1

4. NADH dehydrogenase (ubiquinone-8 & 3 protons) (periplasm) (NADH16pp), EC 1.6.5.3
   4 H+ [cytosol] + Nicotinamide adenine dinucleotide - reduced [cytosol] + Ubiquinone-8 [cytosol] => Nicotinamide adenine dinucleotide [cytosol] + Ubiquinol-8 [cytosol] + 3 H+ [periplasm]
   Genes: WP_011380361.1 and WP_011380362.1 and WP_011380364.1 and WP_011380366.1 and WP_011380367.1 and WP_011380368.1 and WP_011380369.1 and WP_011380370.1 and WP_011380371.1 and WP_011380372.1 and WP_011380373.1 and WP_041352871.1 and WP_080557710.1

5. NADH dehydrogenase (menaquinone-8 & 3 protons) (periplasm) (NADH17pp), EC 1.6.5.3
   4 H+ [cytosol] + Menaquinone 8 [cytosol] + Nicotinamide adenine dinucleotide - reduced [cytosol] => Menaquinol 8 [cytosol] + Nicotinamide adenine dinucleotide [cytosol] + 3 H+ [periplasm]
   Genes: WP_011380361.1 and WP_011380362.1 and WP_011380364.1 and WP_011380366.1 and WP_011380367.1 and WP_011380368.1 and WP_011380369.1 and WP_011380370.1 and WP_011380371.1 and WP_011380372.1 and WP_011380373.1 and WP_041352871.1 and WP_080557710.1

6. NADH dehydrogenase (menaquinone-8 & 2 protons) (NADH7), EC 1.6.5.3
   3 H+ [cytosol] + Menaquinone 8 [cytosol] + Nicotinamide adenine dinucleotide - reduced [cytosol] => Menaquinol 8 [cytosol] + Nicotinamide adenine dinucleotide [cytosol] + 2 H+ [extracellular space]
   Genes: WP_011380361.1 and WP_011380362.1 and WP_011380364.1 and WP_011380366.1 and WP_011380367.1 and WP_011380368.1 and WP_011380369.1 and WP_011380370.1 and WP_011380371.1 and WP_011380372.1 and WP_011380373.1 and WP_041352871.1 and WP_080557710.1

7. NADPH Quinone Reductase (Ubiquinone-8) (NADPHQR2)
   H+ + Nicotinamide adenine dinucleotide phosphate - reduced + Ubiquinone-8 => Nicotinamide adenine dinucleotide phosphate + Ubiquinol-8  (cytosol)
   Genes: WP_011381274.1

8. NAD transhydrogenase (NADTRHD), EC 1.6.1.3
   Nicotinamide adenine dinucleotide + Nicotinamide adenine dinucleotide phosphate - reduced => Nicotinamide adenine dinucleotide - reduced + Nicotinamide adenine dinucleotide phosphate  (cytosol)
   Genes: WP_011380495.1 and WP_011380497.1

9. QRr
   H+ + Nicotinamide adenine dinucleotide phosphate - reduced + Ubiquinone => Nicotinamide adenine dinucleotide phosphate + Ubiquinol  (cytosol)
   Genes: WP_011380710.1

10. Succinate dehydrogenase (irreversible) (SUCDi)
   Ubiquinone-8 + Succinate => Fumarate + Ubiquinol-8  (cytosol)
   Genes: WP_011380208.1 and WP_011380209.1 and WP_011380210.1 and WP_011380211.1

11. NAD(P) transhydrogenase (THD2), EC 1.6.1.1
   Nicotinamide adenine dinucleotide - reduced [cytosol] + Nicotinamide adenine dinucleotide phosphate [cytosol] + 2 H+ [extracellular space] => 2 H+ [cytosol] + Nicotinamide adenine dinucleotide [cytosol] + Nicotinamide adenine dinucleotide phosphate - reduced [cytosol]
   Genes: WP_011380495.1 and WP_011380497.1

12. NAD(P) transhydrogenase (periplasm) (THD2pp), EC 1.6.1.1
   Nicotinamide adenine dinucleotide - reduced [cytosol] + Nicotinamide adenine dinucleotide phosphate [cytosol] + 2 H+ [periplasm] => 2 H+ [cytosol] + Nicotinamide adenine dinucleotide [cytosol] + Nicotinamide adenine dinucleotide phosphate - reduced [cytosol]
   Genes: WP_011380495.1 and WP_011380497.1

13. Thioredoxin reductase (NADPH) (TRDR), EC 1.8.1.9
   H+ + Nicotinamide adenine dinucleotide phosphate - reduced + Oxidized thioredoxin => Nicotinamide adenine dinucleotide phosphate + Reduced thioredoxin  (cytosol)
   Genes: WP_011379387.1 or WP_011379417.1 or WP_011380672.1 or WP_011380850.1 or (WP_011379387.1 and WP_011381389.1)

14. CYO1b
   0.5 O2 + 2 Ferrocytochrome c C42H53FeN8O6S2 => H2O + 2 Ferricytochrome c  (cytosol)
   Genes: WP_011379547.1 and WP_011379549.1 and WP_011381093.1 and WP_049783160.1

15. CYO1 KT (CYO1_KT)
   2 H+ [cytosol] + Ubiquinol-8 [cytosol] + 2 Ferricytochrome c [cytosol] => Ubiquinone-8 [cytosol] + 2 H+ [periplasm] + 2 Ferrocytochrome c C42H53FeN8O6S2 [cytosol]
   Genes: WP_011380351.1 and WP_011380352.1 and WP_011380353.1

16. NADH dehydrogenase (demethylmenaquinone-8 & 3 protons) (periplasm) (NADH18pp), EC 1.6.5.3
   2-Demethylmenaquinone 8 [cytosol] + 4 H+ [cytosol] + Nicotinamide adenine dinucleotide - reduced [cytosol] => 2-Demethylmenaquinol 8 [cytosol] + Nicotinamide adenine dinucleotide [cytosol] + 3 H+ [periplasm]
   Genes: WP_011380361.1 and WP_011380362.1 and WP_011380364.1 and WP_011380366.1 and WP_011380367.1 and WP_011380368.1 and WP_011380369.1 and WP_011380370.1 and WP_011380371.1 and WP_011380372.1 and WP_011380373.1 and WP_041352871.1 and WP_080557710.1

17. Trimethylamine N-oxide reductase (demethylmenaquinol 8) (TMAOR2e)
   2-Demethylmenaquinol 8 [cytosol] + H+ [extracellular space] + Trimethylamine N-oxide [extracellular space] => 2-Demethylmenaquinone 8 [cytosol] + H2O [extracellular space] + Trimethylamine [extracellular space]

18. NADH dehydrogenase (demethylmenaquinone-8 & 2.8 protons) (NADH8), EC 1.6.5.3
   2-Demethylmenaquinone 8 [cytosol] + 3.8 H+ [cytosol] + Nicotinamide adenine dinucleotide - reduced [cytosol] => 2-Demethylmenaquinol 8 [cytosol] + Nicotinamide adenine dinucleotide [cytosol] + 2.8 H+ [extracellular space]
   Genes: WP_011380361.1 and WP_011380362.1 and WP_011380364.1 and WP_011380366.1 and WP_011380367.1 and WP_011380368.1 and WP_011380369.1 and WP_011380370.1 and WP_011380371.1 and WP_011380372.1 and WP_011380373.1 and WP_041352871.1 and WP_080557710.1